Organism: Linum usitatissimum
Source: FlaxCyc enzyme list, placed on PMN pathways by enzyme name (computationally predicted pathway/genome database)

Steps:
1. protoheme + 3 dioxygen + 6 reduced ferredoxin [iron-sulfur] cluster + 8 H+ => biliverdin-IX-α + Fe2+ + carbon monoxide + 6 oxidized ferredoxin [iron-sulfur] cluster + 3 H2O (EC 1.14.15.20)
   enzyme: heme oxygenase, encoded by LUS10005718.G, LUS10021748.G, LUS10042666.G, LUS10030092.G
2. biliverdin-IX-α + 2 reduced ferredoxin [iron-sulfur] cluster + 2 H+ => (3Z)-phytochromobilin + 2 oxidized ferredoxin [iron-sulfur] cluster (EC 1.3.7.4)
   enzyme: phytochromobilin:ferredoxin oxidoreductase, encoded by LUS10009713.G, LUS10022422.G
3. (3Z)-phytochromobilin => (3E)-phytochromobilin (EC 5.2.1)
   no enzyme is linked to this step in the database

Genes (6): LUS10005718.G, LUS10021748.G, LUS10042666.G, LUS10030092.G, LUS10009713.G, LUS10022422.G

The pathway described above is: phytochromobilin biosynthesis

Identifier: PWY-7170
Pathway class: Cofactor, Carrier, and Vitamin Biosynthesis
Linked pathways: protoheme -> heme b biosynthesis I (aerobic)
Evidence in the reference record: experimental
References: PMID 16428602

Summary (from the reference record of this pathway):
Phytochromes are photoreceptors that respond to red and far-red light in photosynthetic organisms. Phytochromes are dimeric proteins with each monomer covalently attached with a bilin chromophore [PMID 16387836, 20534495]. The plant bilin chromophore (3E)-phytochromobilin is synthesized from heme in the chloroplast. The assembly of phytochrome occurs in the cytoplasm. The committed step in phytochromobilin biosynthesis is catalyzed by heme oxygenase (HO). Although HOs with other regiospecificities were known from bacteria and insects, the Arabidopsis HOs were shown to only produce biliverdin (BV) IXalpha isomer from heme [PMID 19860740]. BV is subsequently reduced in plants to (3Z)- and (3E)-phytochromobilin [PMID 7744741]. It's not clear whether the isomerization of (3Z) to (3E)-phytochromobilin is enzyme catalyzed or spontaneous. Different BV reductases with unique double bond specificities found in different organisms divert BV to distinct end products, such as bilirubin in mammals, phycocyanobilin and phycoerythrobilin in cyanobacteria and red algae, and phytochromobilin in plants and green algae [PMID 11283349].
